GMP biosynthesis in Rhodobacter maris

Class: Purine metabolism. Proteins placed by automatic annotation (unreviewed entries).

Sub-pathway: GMP from XMP (L-Gln route)
Step 1 of 1: GMP synthase (glutamine-hydrolyzing) (EC 6.3.5.2). Genes: guaA (SAMN05877831_109108, A0A285STZ5)
  XMP + L-glutamine + ATP + H2O = GMP + L-glutamate + AMP + diphosphate + 2 H(+) [RHEA:11680]
